Organism: Nostoc cycadae WK-1. Proteins placed by automatic annotation (unreviewed entries).

Sub-pathway: L-threonine from L-aspartate
Step 1 of 5: aspartate kinase (EC 2.7.2.4). Genes: NCWK1_4953 (A0A2H6LPN0)
  L-aspartate + ATP = 4-phospho-L-aspartate + ADP [RHEA:23776]
Step 2 of 5: aspartate-semialdehyde dehydrogenase (EC 1.2.1.11). Genes: asd (NCWK1_2527, A0A2H6LHS8)
  L-aspartate 4-semialdehyde + phosphate + NADP(+) = 4-phospho-L-aspartate + NADPH + H(+) [RHEA:24284]
Step 3 of 5: homoserine dehydrogenase (EC 1.1.1.3). Genes: NCWK1_2665 (A0A2H6LID0)
  L-homoserine + NADP(+) = L-aspartate 4-semialdehyde + NADPH + H(+) [RHEA:15761]
Step 4 of 5: homoserine kinase (EC 2.7.1.39). Genes: thrB (NCWK1_1169, A0A2H6LDY8)
  L-homoserine + ATP = O-phospho-L-homoserine + ADP + H(+) [RHEA:13985]
Step 5 of 5: threonine synthase (EC 4.2.3.1). Genes: NCWK1_0167 (A0A2H6LB39), NCWK1_1354 (A0A2H6LEI8)
  O-phospho-L-homoserine + H2O = L-threonine + phosphate [RHEA:10840]

Pathway: L-threonine biosynthesis (amino-acid biosynthesis) in Nostoc cycadae WK-1.
